Organism: Ostreococcus tauri
Source: PlantRegMap
Method: promoter scan with the factor's binding motif, no further support

Genes with the motif in their promoter (118):
0100010140, 0100010283, 0100010451, 0200010124, 0200010447, 0200010486, 0200010513, 0200010577, 0300010097, 0300010161, 0300010361, 0300010409, 0300010499, 0300010500, 0300010501, 0300010550, 0400010118, 0400010303, 0500010052, 0500010070, 0500010080, 0500010118, 0500010391, 0500010432, 0600010070,
0600010071, 0600010337, 0700010320, 0800010073, 0800010076, 0800010209, 0800010276, 0800010353, 0800010357, 0800010358, 0900010349, 0900010352, 0900010395, 0900010422, 0900010444, 1000010026, 1000010163, 1000010218, 1100010026, 1100010027, 1100010073, 1100010314, 1200010064, 1200010065, 1200010089,
1200010133, 1400010039, 1400010091, 1400010165, 1500010082, 1500010103, 1500010242, 1500010285, 1600010009, 1600010034, 1600010047, 1600010232, 1600010233, 1700010022, 1800010213, 1900010086, estExt_fgenesh1_pg.C_Chr_02.00010052, estExt_fgenesh1_pg.C_Chr_02.00010276, estExt_fgenesh1_pg.C_Chr_03.00010018, estExt_fgenesh1_pg.C_Chr_12.00010006, estExt_fgenesh1_pg.C_Chr_12.00010212, estExt_fgenesh1_pg.C_Chr_15.00010057, estExt_fgenesh1_pm.C_Chr_02.00010013, estExt_genewise1.C_Chr_07.00010410, estExt_gwp_GeneWisePlus.C_Chr_02.00010460,
estExt_gwp_GeneWisePlus.C_Chr_05.00010157, estExt_gwp_GeneWisePlus.C_Chr_08.00010315, e_gw1.02.00.116.1, e_gw1.02.00.238.1, e_gw1.02.00.265.1, e_gw1.03.00.369.1, e_gw1.03.00.526.1, e_gw1.05.00.103.1, e_gw1.07.00.166.1, e_gw1.07.00.301.1, e_gw1.08.00.217.1, e_gw1.08.00.3.1, e_gw1.08.00.35.1, e_gw1.09.00.420.1, e_gw1.10.00.190.1, e_gw1.12.00.167.1, e_gw1.12.00.2.1, e_gw1.14.00.121.1, e_gw1.18.00.63.1, fgenesh1_pg.C_Chr_04.0001000143, fgenesh1_pg.C_Chr_05.0001000022, fgenesh1_pg.C_Chr_05.0001000136, fgenesh1_pg.C_Chr_11.0001000052, fgenesh1_pg.C_Chr_11.0001000098, fgenesh1_pg.C_Chr_12.0001000018,
fgenesh1_pg.C_Chr_15.0001000072, fgenesh1_pg.C_Chr_15.0001000123, fgenesh1_pg.C_Chr_16.0001000034, fgenesh1_pg.C_Chr_17.0001000038, fgenesh1_pg.C_Chr_19.0001000041, fgenesh1_pm.C_Chr_02.0001000042, fgenesh1_pm.C_Chr_03.0001000088, fgenesh1_pm.C_Chr_08.0001000014, gw1.01.00.204.1, gw1.02.00.531.1, gw1.03.00.336.1, gw1.03.00.578.1, gw1.05.00.477.1, gw1.07.00.445.1, gw1.08.00.197.1, gw1.13.00.244.1, gw1.14.00.99.1, gw1.15.00.186.1

Regulon: e_gw1.05.00.32.1 targets
